Removal of aminoterminal propeptides from gamma-carboxylated proteins

Organism: Rattus norvegicus
Source: Reactome R-RNO-159782; GO: protein processing (GO:0016485)

Inferred computationally, by protein orthology, from the curated human pathway; names of forms and residue numbers follow that pathway's proteins.

Evidence (PubMed): 8846780, 1629222, 8473289, 8463288, 9108399

Parent pathway: Gamma-carboxylation, transport, and amino-terminal cleavage of proteins

Steps (the source gives no order):

Reaction 1: Furin cleaves pro-protein S to protein S
Reaction: 11xCbxE-PROS1(25-676) [Golgi membrane] -> PROS1(25-41) [Golgi lumen] + 11xCbxE-PROS1 [Golgi membrane]
Catalyst: FURIN [Golgi membrane], serine-type endopeptidase activity (EC 3.4.21.-)
Where:
  11xCbxE-PROS1(25-676): with L-gamma-carboxyglutamic acid at 77, L-gamma-carboxyglutamic acid at 73, L-gamma-carboxyglutamic acid at 70, L-gamma-carboxyglutamic acid at 67, L-gamma-carboxyglutamic acid at 66, L-gamma-carboxyglutamic acid at 61, L-gamma-carboxyglutamic acid at 60, L-gamma-carboxyglutamic acid at 57, L-gamma-carboxyglutamic acid at 55, L-gamma-carboxyglutamic acid at 48, L-gamma-carboxyglutamic acid at 47
  11xCbxE-PROS1: with L-gamma-carboxyglutamic acid at 77, L-gamma-carboxyglutamic acid at 73, L-gamma-carboxyglutamic acid at 70, L-gamma-carboxyglutamic acid at 67, L-gamma-carboxyglutamic acid at 66, L-gamma-carboxyglutamic acid at 61, L-gamma-carboxyglutamic acid at 60, L-gamma-carboxyglutamic acid at 57, L-gamma-carboxyglutamic acid at 55, L-gamma-carboxyglutamic acid at 48, L-gamma-carboxyglutamic acid at 47
Evidence (PubMed): 8473289
Follows, from another pathway: Gamma-carboxy pro-protein S transport from the endoplasmic reticulum to the Golgi apparatus (in Transport of gamma-carboxylated protein precursors from the endoplasmic reticulum to the Golgi apparatus)

Reaction 2: Furin cleaves pro-protein C to protein C
Reaction: pro-protein C -> protein C + PROC(33-42)
Takes place in: Golgi lumen
Catalyst: FURIN [Golgi membrane], serine-type endopeptidase activity (EC 3.4.21.-)
Where:
  pro-protein C = complex of 8xCbxE-3D-PROC(33-197), PROC(200-461)
  8xCbxE-3D-PROC(33-197): with L-gamma-carboxyglutamic acid at 71, L-gamma-carboxyglutamic acid at 68, L-gamma-carboxyglutamic acid at 67, L-gamma-carboxyglutamic acid at 62, L-gamma-carboxyglutamic acid at 61, L-gamma-carboxyglutamic acid at 58, L-gamma-carboxyglutamic acid at 56, L-gamma-carboxyglutamic acid at 49, (2S,3R)-3-hydroxyaspartic acid at 113
  protein C = complex of 8xCbxE-3D-PROC(43-197), PROC(200-461)
  8xCbxE-3D-PROC(43-197): with L-gamma-carboxyglutamic acid at 71, L-gamma-carboxyglutamic acid at 68, L-gamma-carboxyglutamic acid at 67, L-gamma-carboxyglutamic acid at 62, L-gamma-carboxyglutamic acid at 61, L-gamma-carboxyglutamic acid at 58, L-gamma-carboxyglutamic acid at 56, L-gamma-carboxyglutamic acid at 49, (2S,3R)-3-hydroxyaspartic acid at 113
Evidence (PubMed): 8473289
Follows, from another pathway: Gamma-carboxy pro-protein C transport from the endoplasmic reticulum to the Golgi apparatus (in Transport of gamma-carboxylated protein precursors from the endoplasmic reticulum to the Golgi apparatus)

Reaction 3: Furin cleaves pro-protein Z to protein Z
Reaction: 13xCbxE-PROZ(24-400) -> 13xCbxE-PROZ + PROZ(24-40)
Takes place in: Golgi lumen
Catalyst: FURIN [Golgi membrane], serine-type endopeptidase activity (EC 3.4.21.-)
Where:
  13xCbxE-PROZ(24-400): with L-gamma-carboxyglutamic acid at 47, L-gamma-carboxyglutamic acid at 48, L-gamma-carboxyglutamic acid at 51, L-gamma-carboxyglutamic acid at 55, L-gamma-carboxyglutamic acid at 57, L-gamma-carboxyglutamic acid at 60, L-gamma-carboxyglutamic acid at 61, L-gamma-carboxyglutamic acid at 66, L-gamma-carboxyglutamic acid at 67, L-gamma-carboxyglutamic acid at 70, L-gamma-carboxyglutamic acid at 73, L-gamma-carboxyglutamic acid at 75, L-gamma-carboxyglutamic acid at 80
  13xCbxE-PROZ: with L-gamma-carboxyglutamic acid at 47, L-gamma-carboxyglutamic acid at 48, L-gamma-carboxyglutamic acid at 51, L-gamma-carboxyglutamic acid at 55, L-gamma-carboxyglutamic acid at 57, L-gamma-carboxyglutamic acid at 60, L-gamma-carboxyglutamic acid at 61, L-gamma-carboxyglutamic acid at 66, L-gamma-carboxyglutamic acid at 67, L-gamma-carboxyglutamic acid at 70, L-gamma-carboxyglutamic acid at 73, L-gamma-carboxyglutamic acid at 75, L-gamma-carboxyglutamic acid at 80
Evidence (PubMed): 8473289
Follows, from another pathway: Gamma-carboxy pro-protein Z transport from the endoplasmic reticulum to the Golgi apparatus (in Transport of gamma-carboxylated protein precursors from the endoplasmic reticulum to the Golgi apparatus)

Reaction 4: Furin cleaves pro-factor X to factor X
Reaction: pro-factor X -> F10(32-40) + factor X
Takes place in: Golgi lumen
Catalyst: FURIN [Golgi membrane], serine-type endopeptidase activity (EC 3.4.21.-)
Where:
  pro-factor X = complex of F10(183-488), 11xCbxE-3D-F10(32-179)
  11xCbxE-3D-F10(32-179): with L-gamma-carboxyglutamic acid at 79, L-gamma-carboxyglutamic acid at 72, L-gamma-carboxyglutamic acid at 69, L-gamma-carboxyglutamic acid at 66, L-gamma-carboxyglutamic acid at 65, L-gamma-carboxyglutamic acid at 60, L-gamma-carboxyglutamic acid at 59, L-gamma-carboxyglutamic acid at 56, L-gamma-carboxyglutamic acid at 54, L-gamma-carboxyglutamic acid at 47, L-gamma-carboxyglutamic acid at 46, (2S,3R)-3-hydroxyaspartic acid at 103
  factor X = complex of 11xCbxE-3D-F10(41-179), F10(183-488)
  11xCbxE-3D-F10(41-179): with L-gamma-carboxyglutamic acid at 79, L-gamma-carboxyglutamic acid at 72, L-gamma-carboxyglutamic acid at 69, L-gamma-carboxyglutamic acid at 66, L-gamma-carboxyglutamic acid at 65, L-gamma-carboxyglutamic acid at 60, L-gamma-carboxyglutamic acid at 59, L-gamma-carboxyglutamic acid at 56, L-gamma-carboxyglutamic acid at 54, L-gamma-carboxyglutamic acid at 47, (2S,3R)-3-hydroxyaspartic acid at 103, L-gamma-carboxyglutamic acid at 46
Evidence (PubMed): 8473289
Follows, from another pathway: Gamma-carboxy pro-factor X transport from the endoplasmic reticulum to the Golgi apparatus (in Transport of gamma-carboxylated protein precursors from the endoplasmic reticulum to the Golgi apparatus)

Reaction 5: Furin cleaves pro-BGLAP to BGLAP
Reaction: 3xCbxE-BGLAP(24-100) (Bglap) -> 3xCbxE-BGLAP(52-100) (Bglap) + BGLAP(24-51) (Bglap)
Takes place in: Golgi lumen
Catalyst: FURIN [Golgi membrane], serine-type endopeptidase activity (EC 3.4.21.-)
Where:
  3xCbxE-BGLAP(24-100) (Bglap): with L-gamma-carboxyglutamic acid at 68, L-gamma-carboxyglutamic acid at 72, L-gamma-carboxyglutamic acid at 75
  3xCbxE-BGLAP(52-100) (Bglap): with L-gamma-carboxyglutamic acid at 68, L-gamma-carboxyglutamic acid at 72, L-gamma-carboxyglutamic acid at 75
Evidence (PubMed): 8473289
Follows, from another pathway: Gamma-carboxy pro-BGLAP transport from the endoplasmic reticulum to the Golgi apparatus (in Transport of gamma-carboxylated protein precursors from the endoplasmic reticulum to the Golgi apparatus)

Reaction 6: Furin cleaves pro-factor VII to factor VII
Reaction: pro-factor VII (F7) -> factor VII propeptide (F7) + factor VII (F7)
Takes place in: Golgi lumen
Catalyst: FURIN [Golgi membrane], serine-type endopeptidase activity (EC 3.4.21.-)
Where:
  pro-factor VII (F7): with L-gamma-carboxyglutamic acid at 95, L-gamma-carboxyglutamic acid at 89, L-gamma-carboxyglutamic acid at 86, L-gamma-carboxyglutamic acid at 85, L-gamma-carboxyglutamic acid at 80, L-gamma-carboxyglutamic acid at 79, L-gamma-carboxyglutamic acid at 76, L-gamma-carboxyglutamic acid at 74, L-gamma-carboxyglutamic acid at 67
  factor VII (F7): with L-gamma-carboxyglutamic acid at 95, L-gamma-carboxyglutamic acid at 89, L-gamma-carboxyglutamic acid at 86, L-gamma-carboxyglutamic acid at 85, L-gamma-carboxyglutamic acid at 80, L-gamma-carboxyglutamic acid at 79, L-gamma-carboxyglutamic acid at 76, L-gamma-carboxyglutamic acid at 74, L-gamma-carboxyglutamic acid at 67
Evidence (PubMed): 8473289
Follows, from another pathway: Gamma-carboxy pro-factor VII transport from the endoplasmic reticulum to the Golgi apparatus (in Transport of gamma-carboxylated protein precursors from the endoplasmic reticulum to the Golgi apparatus)

Reaction 7: Furin cleaves pro-GAS6 to GAS6
Reaction: 11xCbxE-GAS6(31-678) (Gas6) -> GAS6(31-38) (Gas6) + 11xCbxE-GAS6(39-678) (Gas6)
Takes place in: Golgi lumen
Catalyst: FURIN [Golgi membrane], serine-type endopeptidase activity (EC 3.4.21.-)
Where:
  11xCbxE-GAS6(31-678) (Gas6): with L-gamma-carboxyglutamic acid at 54, L-gamma-carboxyglutamic acid at 55, L-gamma-carboxyglutamic acid at 62, L-gamma-carboxyglutamic acid at 64, L-gamma-carboxyglutamic acid at 67, L-gamma-carboxyglutamic acid at 68, L-gamma-carboxyglutamic acid at 73, L-gamma-carboxyglutamic acid at 74, L-gamma-carboxyglutamic acid at 77, L-gamma-carboxyglutamic acid at 80, L-gamma-carboxyglutamic acid at 84
  11xCbxE-GAS6(39-678) (Gas6): with L-gamma-carboxyglutamic acid at 54, L-gamma-carboxyglutamic acid at 55, L-gamma-carboxyglutamic acid at 62, L-gamma-carboxyglutamic acid at 64, L-gamma-carboxyglutamic acid at 67, L-gamma-carboxyglutamic acid at 68, L-gamma-carboxyglutamic acid at 73, L-gamma-carboxyglutamic acid at 74, L-gamma-carboxyglutamic acid at 77, L-gamma-carboxyglutamic acid at 80, L-gamma-carboxyglutamic acid at 84
Evidence (PubMed): 8473289
Follows, from another pathway: Gamma-carboxy pro-GAS6 transport from the endoplasmic reticulum to the Golgi apparatus (in Transport of gamma-carboxylated protein precursors from the endoplasmic reticulum to the Golgi apparatus)

Reaction 8: Furin cleaves pro-factor IX to factor IX
Reaction: 12xCbxE-3D-F9(29-461) -> 12xCbxE-3D-F9(47-461) + factor IX propeptide (F9)
Takes place in: Golgi lumen
Catalyst: FURIN [Golgi membrane], serine-type endopeptidase activity (EC 3.4.21.-)
Where:
  12xCbxE-3D-F9(29-461): with L-gamma-carboxyglutamic acid at 86, L-gamma-carboxyglutamic acid at 82, L-gamma-carboxyglutamic acid at 79, L-gamma-carboxyglutamic acid at 76, L-gamma-carboxyglutamic acid at 73, L-gamma-carboxyglutamic acid at 72, L-gamma-carboxyglutamic acid at 67, L-gamma-carboxyglutamic acid at 66, L-gamma-carboxyglutamic acid at 63, L-gamma-carboxyglutamic acid at 61, L-gamma-carboxyglutamic acid at 54, L-gamma-carboxyglutamic acid at 53, (2S,3R)-3-hydroxyaspartic acid at 110
  12xCbxE-3D-F9(47-461): with L-gamma-carboxyglutamic acid at 86, L-gamma-carboxyglutamic acid at 82, L-gamma-carboxyglutamic acid at 79, L-gamma-carboxyglutamic acid at 76, L-gamma-carboxyglutamic acid at 73, L-gamma-carboxyglutamic acid at 72, L-gamma-carboxyglutamic acid at 67, L-gamma-carboxyglutamic acid at 66, L-gamma-carboxyglutamic acid at 63, L-gamma-carboxyglutamic acid at 61, L-gamma-carboxyglutamic acid at 54, L-gamma-carboxyglutamic acid at 53, (2S,3R)-3-hydroxyaspartic acid at 110
Evidence (PubMed): 8473289
Follows, from another pathway: Gamma-carboxy pro-factor IX transport from the endoplasmic reticulum to the Golgi apparatus (in Transport of gamma-carboxylated protein precursors from the endoplasmic reticulum to the Golgi apparatus)

Reaction 9: Furin cleaves pro-prothrombin to prothrombin
Reaction: 10xCbxE-F2(25-622) -> 10xCbxE-F2(44-622) + F2(25-43)
Takes place in: Golgi lumen
Catalyst: FURIN [Golgi membrane], serine-type endopeptidase activity (EC 3.4.21.-)
Where:
  10xCbxE-F2(25-622): with L-gamma-carboxyglutamic acid at 75, L-gamma-carboxyglutamic acid at 72, L-gamma-carboxyglutamic acid at 69, L-gamma-carboxyglutamic acid at 68, L-gamma-carboxyglutamic acid at 63, L-gamma-carboxyglutamic acid at 62, L-gamma-carboxyglutamic acid at 59, L-gamma-carboxyglutamic acid at 57, L-gamma-carboxyglutamic acid at 50, L-gamma-carboxyglutamic acid at 49
  10xCbxE-F2(44-622): with L-gamma-carboxyglutamic acid at 75, L-gamma-carboxyglutamic acid at 72, L-gamma-carboxyglutamic acid at 69, L-gamma-carboxyglutamic acid at 68, L-gamma-carboxyglutamic acid at 63, L-gamma-carboxyglutamic acid at 62, L-gamma-carboxyglutamic acid at 59, L-gamma-carboxyglutamic acid at 57, L-gamma-carboxyglutamic acid at 50, L-gamma-carboxyglutamic acid at 49
Evidence (PubMed): 8473289
Follows, from another pathway: Gamma-carboxy pro-prothrombin transport from the endoplasmic reticulum to the Golgi apparatus (in Transport of gamma-carboxylated protein precursors from the endoplasmic reticulum to the Golgi apparatus)

Members (10): Bglap, F10, F2, F7, F9, Furin, Gas6, Proc, Pros1, Proz